# Cationic antimicrobial peptide (CAMP) resistance - Gallionella capsiferriformans
KEGG pathway gca01503
Organism: Gallionella capsiferriformans (Prokaryotes > Bacteria > Betaproteobacteria > Gallionella)
The steps and any description are KEGG's general ones. This genome's genes are matched to them by orthology.
Class: Human Diseases > Drug resistance: antimicrobial

[Interactions and regulation (reference wiring, genes placed by orthology)]
Galf_0216 [acrA]/Galf_1813 [acrA]/Galf_2888 [acrA] binds Galf_0217 [acrB]/Galf_1812 [acrB]/Galf_2887 [acrB].
The complex of Galf_0216 [acrA]/Galf_1813 [acrA]/Galf_2888 [acrA] + Galf_0217 [acrB]/Galf_1812 [acrB]/Galf_2887 [acrB] binds Galf_1435 [tolC] group (Galf_1435 [tolC], Galf_1759 [tolC], Galf_2484 [tolC], Galf_2852 [tolC]).
Galf_1781 [lpxA] activates KDO2-lipid A.

[Genes]
Galf_0670: glycosyl transferase family 2 [K10012; EC 2.4.2.53]
Galf_0673: polysaccharide deacetylase [K13014; EC 3.5.1.-]
Galf_0794: N-acetylmuramoyl-L-alanine amidase [K01448; EC 3.5.1.28]
Galf_1188: protease Do [K04771; EC 3.4.21.107]
Galf_0182: DSBA oxidoreductase [K03673; EC 1.8.4.15]
Galf_0216: efflux transporter, RND family, MFP subunit [K03585]
Galf_1813: efflux transporter, RND family, MFP subunit [K03585]
Galf_2888: efflux transporter, RND family, MFP subunit [K03585]
Galf_0217: acriflavin resistance protein [K18138]
Galf_1812: acriflavin resistance protein [K18138]
Galf_2887: transporter, hydrophobe/amphiphile efflux-1 (HAE1) family [K18138]
Galf_1435: type I secretion outer membrane protein, TolC family [K12340]
Galf_1759: outer membrane efflux protein [K12340]
Galf_2484: type I secretion outer membrane protein, TolC family [K12340]
Galf_2852: type I secretion outer membrane protein, TolC family [K12340]
Galf_1781: acyl-(acyl-carrier-protein)--UDP-N-acetylglucosamine O-acyltransferase [K00677; EC 2.3.1.129]
